Cholesterol metabolism in Mus pahari
Subsystem of 10093 (GEMsforTrophicLevels), a genome-scale metabolic model of Mus pahari. It holds 62 reactions and 33 genes.

1. HMR_1437, EC 2.3.3.10
   acetoacetyl-CoA + acetyl-CoA + H2O → CoA + H+ + HMG-CoA  (cytosol)
   Genes: Hmgcs1
   Evidence: PMID 7913309, 11087424, 11108725, 1358203, 7893153

2. HMR_1451, EC 4.1.1.33
   (R)-5-diphosphomevalonate + ATP → ADP + CO2 + isopentenyl-pPP + Pi  (cytosol)
   Genes: Mvd
   Evidence: PMID 8626466, 11108725, 12121718, 12520181, 12736493, 12913254, 14972328, 15467276, 17180682, 9375384

3. HMR_1457, EC 2.5.1.1, 2.5.1.10, 2.5.1.29
   dimethylallyl-PP + isopentenyl-pPP → geranyl-PP + PPi  (cytosol)
   Genes: Ggps1 or Fdps
   Evidence: PMID 10026212, 9741684, 16684881, 11108725, 12121718, 17180682, 7295734, 8119922, 8188698

4. HMR_1460, EC 2.5.1.1, 2.5.1.10, 2.5.1.29
   geranyl-PP + isopentenyl-pPP → farnesyl-PP + PPi  (cytosol)
   Genes: Ggps1 or Fdps
   Evidence: PMID 10026212, 9741684, 16684881, 11108725, 12121718, 17180682, 7295734, 8119922, 8188698

5. Farnesyltranstransferase (FRTT), EC 2.5.1.29
   farnesyl-PP + isopentenyl-pPP → PPi + 2-Trans,6-Trans,10-Trans-Geranylgeranyl Diphosphate  (cytosol)
   Genes: Ggps1
   Evidence: PMID 17477828, 17477829

6. HMR_1531, EC 1.14.13.15
   H+ + NADH + O2 + provitamin D3 → 27alpha-hydroxy-7-dehydrocholesterol + H2O + NAD+  (cytosol)
   Genes: LOC110322436
   Evidence: PMID 11254748, 12581873

7. HMR_1570, EC 1.3.1.72
   H+ + NADPH + zymosterol → cholestenol + NADP+  (cytosol)
   Genes: Dhcr24
   Evidence: PMID 12162789, 9291139, 9638657

8. HMR_1577, EC 4.1.3.4
   HMG-CoA → acetoacetate + acetyl-CoA  (mitochondria)
   Genes: Hmgcll1 or Hmgcl
   Evidence: PMID 8440722, 164460

9. HMR_1576, EC 6.2.1.16
   acetoacetate + ATP + CoA → acetoacetyl-CoA + AMP + PPi  (mitochondria)
   Genes: Aacs
   Evidence: PMID 4073493

10. HMR_3105, EC 2.3.1.9
   acetoacetyl-CoA + CoA ⇌ 2 acetyl-CoA  (peroxisome)
   Genes: LOC110338406 or LOC110338461
   Evidence: PMID 10064897, 10806397, 1121274, 11330060, 15733928, 1679347, 16927236, 17236799, 1735445, 1979337, 3194209, 6131897, 6378901, 7911016, 8241273

11. HMR_4630, EC 1.1.1.34
   2 H+ + HMG-CoA + 2 NADPH → (R)-mevalonate + CoA + 2 NADP+  (peroxisome)
   Genes: Hmgcr
   Evidence: PMID 10698924, 11108725, 12454262, 3745272, 3883347

12. Mevalonate Kinase (ATP) (MEVK1x), EC 2.7.1.36
   (R)-mevalonate + ATP → ADP + H+ + (R)-5-phosphomevalonate  (peroxisome)
   Genes: Mvk
   Evidence: PMID 11111079

13. Phosphomevalonate Kinase (PMEVKx), EC 2.7.4.2
   ATP + (R)-5-phosphomevalonate → ADP + (R)-5-diphosphomevalonate  (peroxisome)
   Genes: Pmvk
   Evidence: PMID 11111079

14. Diphosphomevalonate Decarboxylase (DPMVDx), EC 4.1.1.33
   ATP + (R)-5-diphosphomevalonate → ADP + CO2 + isopentenyl-pPP + Pi  (peroxisome)
   Genes: Mvd
   Evidence: PMID 8188698

15. Dimethylallyltranstransferase (DMATTx), EC 2.5.1.1
   isopentenyl-pPP + dimethylallyl-PP → PPi + geranyl-PP  (peroxisome)
   Genes: Fdps
   Evidence: PMID 8188698

16. Geranyltranstransferase (GRTTx), EC 2.5.1.10
   isopentenyl-pPP + geranyl-PP → PPi + farnesyl-PP  (peroxisome)
   Genes: Fdps
   Evidence: PMID 8188698

17. Isopentenyl-Diphosphate D-Isomerase (IPDDIx), EC 5.3.3.2
   isopentenyl-pPP ⇌ dimethylallyl-PP  (peroxisome)
   Genes: Idi1 or MGP_PahariEiJ_G0019263 or MGP_PahariEiJ_G0019264
   Evidence: PMID 11111079

18. Hydroxymethylglutaryl Coenzyme A Reductase (Ir) (HMGCOARr), EC 1.1.1.88
   2 H+ + 2 NADPH + HMG-CoA → CoA + 2 NADP+ + (R)-mevalonate  (endoplasmic reticulum)
   Genes: Hmgcr
   Evidence: PMID 2991281

19. Hydroxymethylglutaryl Coenzyme A Lyase (HMGLx), EC 4.1.3.4
   HMG-CoA → acetyl-CoA + acetoacetate  (peroxisome)
   Genes: Hmgcl
   Evidence: PMID 11111079

20. Cytochrome P450 Lanosterol 14-Alpha-Demethylase (NADP) (LNS14DM), EC 1.14.14.1
   2 H+ + lanosterol + 3 NADPH + 3 O2 → 4,4-dimethyl-5alpha-cholesta-8,14,24-trien-3beta-ol + formate + 4 H2O + 3 NADP+  (cytosol)
   Genes: LOC110335974
   Evidence: PMID 10405341

21. Cholesterol Monooxygenase (P450SCC1m), EC 1.14.15.6
   cholesterol + H+ + NADPH + O2 ⇌ H2O + NADP+ + 20-hydroxycholesterol  (mitochondria)
   Evidence: PMID 1525048

22. Squalene Synthase (SQLSr), EC 2.5.1.21
   H+ + NADPH + 2 farnesyl-PP → NADP+ + 2 PPi + squalene  (endoplasmic reticulum)
   Genes: Fdft1
   Evidence: PMID 1318747

23. Squalene Epoxidase, Endoplasmic Reticular (NADP) (SQLEr), EC 1.14.99.7
   H+ + NADPH + O2 + squalene → H2O + NADP+ + squalene 2,3-oxide  (endoplasmic reticulum)
   Genes: Sqle
   Evidence: PMID 1964954

24. Lanosterol Synthase (LNSTLSr), EC 5.4.99.7
   squalene 2,3-oxide → lanosterol  (endoplasmic reticulum)
   Genes: Lss
   Evidence: PMID 17925399, 17925400, 18830876, 18830877

25. Lanosterol, NADPH:Oxygen Oxidoreductase (14-Methyl Cleaving) (r0781), EC 1.14.13.70
   2 H+ + 3 NADPH + 3 O2 + lanosterol → formate + 4 H2O + 3 NADP+ + 4,4-dimethyl-5alpha-cholesta-8,14,24-trien-3beta-ol  (endoplasmic reticulum)
   Genes: LOC110316208
   Evidence: PMID 11969204, 7946524

26. C-14 Sterol Reductase (C14STRr), EC 1.3.1.70
   H+ + NADPH + 4,4-dimethyl-5alpha-cholesta-8,14,24-trien-3beta-ol → NADP+ + 14-demethyllanosterol  (endoplasmic reticulum)
   Genes: Tm7sf2
   Evidence: PMID 16784888

27. C-4 Sterol Methyl Oxidase (4, 4-Dimethylzymosterol) (C4STMO1r), EC 4.2.1.17
   3 H+ + 3 NADPH + 3 O2 + 14-demethyllanosterol → 4 H2O + 3 NADP+ + 4alpha-carboxy-4beta-methyl-5alpha-cholesta-8,24-dien-3beta-ol  (endoplasmic reticulum)
   Genes: Msmo1

28. C-3 Sterol Dehydrogenase (4-Methylzymosterol) (C3STDH1Pr)
   NADP+ + 4alpha-carboxy-4beta-methyl-5alpha-cholesta-8,24-dien-3beta-ol → CO2 + H+ + NADPH + 3-keto-4-methylzymosterol  (endoplasmic reticulum)
   Genes: Nsdhl
   Evidence: PMID 10710235, 14506130

29. C-4 Methyl Sterol Oxidase (C4STMO2Pr)
   NADP+ + O2 + 3-keto-4-methylzymosterol → CO2 + H+ + NADPH + Zymosterol Intermediate 2  (endoplasmic reticulum)
   Genes: Nsdhl

30. C-3 Sterol Keto Reductase (Zymosterol) (C3STKR2r), EC 4.2.1.17
   H+ + NADPH + Zymosterol Intermediate 2 → NADP+ + zymosterol  (endoplasmic reticulum)
   Genes: Hsd17b4
   Evidence: PMID 12829805

31. 3-Beta-Hydroxysteroid-Delta (8), Delta (7)-Isomerase (EBP1r), EC 5.3.3.5
   zymosterol → 5alpha-cholesta-7,24-dien-3beta-ol  (endoplasmic reticulum)
   Genes: Ebp
   Evidence: PMID 10391219

32. Lathosterol Oxidase (LSTO1r), EC 1.3.3.2
   H+ + NADPH + O2 + 5alpha-cholesta-7,24-dien-3beta-ol → 2 H2O + NADP+ + 7-dehydrodesmosterol  (endoplasmic reticulum)
   Genes: Sc5d
   Evidence: PMID 10344195

33. 7-Dehydrocholesterol Reductase (DHCR71r), EC 1.3.1.21
   H+ + NADPH + 7-dehydrodesmosterol → NADP+ + desmosterol  (endoplasmic reticulum)
   Genes: Dhcr7
   Evidence: PMID 9465114

34. 24-Dehydrocholesterol Reductase [Precursor] (DHCR243r), EC 2.3.1.42
   FADH2 + desmosterol → cholesterol + FAD  (endoplasmic reticulum)
   Genes: Dhcr24
   Evidence: PMID 17984220, 19520779, 19520780

35. Desmosterol Reductase (DSREDUCr)
   H+ + NADPH + desmosterol → cholesterol + NADP+  (endoplasmic reticulum)
   Genes: Dhcr24
   Evidence: PMID 17015489, 18216769, 6833883, 11229876

36. Lanosterol D24-Reductase (r0783), EC 1.3.1.72
   NADP+ + lathosterol ⇌ H+ + NADPH + 5alpha-cholesta-7,24-dien-3beta-ol  (endoplasmic reticulum)
   Genes: Dhcr24
   Evidence: PMID 7946524

37. Delta24-Sterol Reductase (r1380), EC 1.3.1.72
   H+ + NADPH + zymosterol ⇌ NADP+ + cholestenol  (endoplasmic reticulum)
   Genes: Dhcr24
   Evidence: PMID 12162789, 9291139, 9638657

38. 3-Beta-Hydroxysteroid-Delta (8), Delta (7)-Isomerase (EBP2r), EC 5.3.3.5
   cholestenol → lathosterol  (endoplasmic reticulum)
   Genes: Ebp
   Evidence: PMID 10391219

39. Lathosterol Oxidase (LSTO2r), EC 1.3.3.2
   H+ + NADPH + O2 + lathosterol → 2 H2O + NADP+ + provitamin D3  (endoplasmic reticulum)
   Genes: Sc5d or LOC110338888
   Evidence: PMID 10344195

40. 7-Dehydrocholesterol Reductase (DHCR72r), EC 1.3.1.21
   H+ + NADPH + provitamin D3 → cholesterol + NADP+  (endoplasmic reticulum)
   Genes: Dhcr7
   Evidence: PMID 15670717

41. 5Alpha-Cholest-7-En-3Beta-Ol Delta7-Delta8-Isomerase (r1381), EC 5.3.3.5
   lathosterol ⇌ cholestenol  (endoplasmic reticulum)
   Genes: Ebp
   Evidence: PMID 12133002, 4475632, 5810070

42. C-4 Methyl Sterol Oxidase (C4STMO2r)
   NAD+ + O2 + 3-keto-4-methylzymosterol → CO2 + H+ + NADH + Zymosterol Intermediate 2  (endoplasmic reticulum)
   Genes: Msmo1 or Nsdhl

43. Hydroxysteroid (17-Beta) Dehydrogenase 7 (r1135), EC 1.1.1.270
   3 H+ + NADP+ + 3-keto-4-methylzymosterol ⇌ NADPH + 4alpha-methylzymosterol  (endoplasmic reticulum)
   Genes: Hsd17b7
   Evidence: PMID 10544267, 12732193, 12829805

44. Biosynthesis of Steroids Enzyme Catalyzed (r1146)
   2 H2O + 4alpha-methylzymosterol → CO2 + 6 H+ + zymosterol  (endoplasmic reticulum)
   Evidence: PMID 11108725

45. C-3 Sterol Dehydrogenase (4-Methylzymosterol) (C3STDH1r), EC 5.3.3.1
   NAD+ + 4alpha-carboxy-4beta-methyl-5alpha-cholesta-8,24-dien-3beta-ol → CO2 + H+ + NADH + 3-keto-4-methylzymosterol  (endoplasmic reticulum)
   Genes: Nsdhl
   Evidence: PMID 12829805

46. 4, 4-Dimethyl-5A-Cholesta-8, 24-Dien-3B-Ol:NADP+ D14-Oxidoreductase (r0780), EC 1.3.1.70
   NADP+ + 14-demethyllanosterol ⇌ H+ + NADPH + 4,4-dimethyl-5alpha-cholesta-8,14,24-trien-3beta-ol  (endoplasmic reticulum)
   Genes: Tm7sf2
   Evidence: PMID 11969204, 7946524

47. Methylsterol Monooxygenase (r1134), EC 1.14.13.72
   H+ + NADPH + 2 O2 + 14-demethyllanosterol → 2 H2O + NADP+ + 4alpha-carboxy-4beta-methyl-5alpha-cholesta-8,24-dien-3beta-ol  (endoplasmic reticulum)
   Evidence: PMID 14653780, 6299366, 7430141

48. Presqualene Diphosphate:Farnesyl-Diphosphate Farnesyltransferase (r0575), EC 2.5.1.21
   H+ + NADPH + presqualene-PP ⇌ NADP+ + PPi + squalene  (endoplasmic reticulum)
   Genes: Fdft1
   Evidence: PMID 10449533, 1527001, 7864626, 8509416

49. Farnesyl-Diphosphate:Farnesyl-Diphosphate Farnesyltransferase (r0170), EC 2.5.1.21
   2 farnesyl-PP ⇌ PPi + presqualene-PP  (endoplasmic reticulum)
   Genes: Fdft1
   Evidence: PMID 11108725, 1527001, 17180682, 7864626, 8509416

50. 7-Dehydrocholesterol Reductase (RE2410N), EC 1.3.1.21
   H+ + NADPH + 7-dehydrodesmosterol ⇌ NADP+ + desmosterol  (nucleus)
   Genes: Dhcr7
   Evidence: PMID 11111101

51. RE3129N, EC 1.1.1.35
   H+ + NADPH + desmosterol ⇌ NADP+ + cholesterol  (nucleus)
   Evidence: PMID 11111101

52. Delta14-Sterol Reductase (RE3134R), EC 1.3.1.70
   H+ + NADPH + 4,4-Dimethylcholesta-8(9),14-Dien-3Beta-Ol ⇌ NADP+ + 4,4-dimethyl-5alpha-cholesta-8-en-3-beta-ol  (endoplasmic reticulum)
   Genes: Tm7sf2
   Evidence: PMID 11111101

53. RE3180C
   3 24,25-dihydrolanosterol + CO2 ⇌ 2 H2O + 3 4,4-Dimethylcholesta-8(9),14-Dien-3Beta-Ol + 4 One Carbon Unit  (cytosol)
   Evidence: PMID 11111101

54. Delta14-Sterol Reductase (RE3134C), EC 1.3.1.70
   H+ + NADPH + 4,4-Dimethylcholesta-8(9),14-Dien-3Beta-Ol ⇌ 4,4-dimethyl-5alpha-cholesta-8-en-3-beta-ol + NADP+  (cytosol)
   Genes: Tm7sf2
   Evidence: PMID 11111101

55. RE3181C
   CO2 + 3 lanosterol → 3 4,4-dimethyl-5alpha-cholesta-8,14,24-trien-3beta-ol + 2 H2O + 4 One Carbon Unit  (cytosol)
   Evidence: PMID 11111101

56. Hydrolysis of 1-Gamma-Linolenoyl-Cholesterol, Cholesterol-Ester (18:3, Delta 6, 9, 12) (XOLEST183CEH), EC 3.1.1.13
   H2O + 1-Gamma-Linolenoyl-Cholesterol, Cholesterol-Ester (18:3, Delta 6, 9, 12) → cholesterol + gamma-linolenate + H+  (lysosome)
   Genes: Lipa or Cel
   Evidence: PMID 377822

57. Hydrolysis of 1-Linoleoyl-Cholesterol, Cholesterol-Ester (18:2, Delta 9, 12) (XOLEST182CEH), EC 3.1.1.13
   H2O + 1-Linoleoyl-Cholesterol, Cholesterol-Ester (18:2, Delta 9, 12) → cholesterol + H+ + linoleate  (lysosome)
   Genes: Lipa or Cel
   Evidence: PMID 377822

58. Hydrolysis of 1-Vaccenoyl-Cholesterol, Cholesterol-Ester (18:1, Delta 11) (XOLEST181CEH), EC 3.1.1.13
   H2O + 1-Vaccenoyl-Cholesterol, Cholesterol-Ester (18:1, Delta 11) → cholesterol + cis-vaccenic acid + H+  (lysosome)
   Genes: Lipa or Cel
   Evidence: PMID 377822

59. Hydrolysis of 1-Timnodnoyl-Cholesterol, Cholesterol-Ester (20:5, Delta 5, 8, 11, 14, 17) (XOLEST205CEH), EC 3.1.1.13
   H2O + 1-Timnodnoyl-Cholesterol, Cholesterol-Ester (20:5, Delta 5,8,11,14,17) → cholesterol + EPA + H+  (lysosome)
   Genes: Lipa or Cel
   Evidence: PMID 377822

60. Hydrolysis of Cholesteryl Arachidonate, Cholesterol-Ester (20:4, Delta 5, 8, 11, 14) (XOLEST204CEH), EC 3.1.1.13
   H2O + Cholesteryl Arachidonate, Cholesterol-Ester (20:4, Delta 5,8,11,14) → arachidonate + cholesterol + H+  (lysosome)
   Genes: Lipa or Cel
   Evidence: PMID 377822

61. Hydrolysis of Cholesteryl Docosahexanoate, Cholesterol-Ester (22:6, Delta 4, 7, 10, 13, 16, 19) (XOLEST226CEH), EC 3.1.1.13
   H2O + Cholesteryl Docosahexanoate, Cholesterol-Ester (22:6, Delta 4,7,10,13,16,19) → cholesterol + DHA + H+  (lysosome)
   Genes: Lipa or Cel
   Evidence: PMID 377822

62. Formation of Mevalonate-Lactone (MVLACc)
   (R)-mevalonate + H+ → H2O + Mevalonate-Lactone  (cytosol)
   Evidence: PMID 11522061